Organism: Halomonas beimenensis. Proteins placed by automatic annotation (unreviewed entries).

Sub-pathway: acetoacetate from (S)-3-hydroxy-3-methylglutaryl-CoA
Step 1 of 1: hydroxymethylglutaryl-CoA lyase (EC 4.1.3.4). Genes: BEI_1417 (A0A291P692)
  (3S)-3-hydroxy-3-methylglutaryl-CoA = acetoacetate + acetyl-CoA [RHEA:24404]

Pathway: (S)-3-hydroxy-3-methylglutaryl-CoA degradation (metabolic intermediate metabolism) in Halomonas beimenensis.
